Organism: Mus musculus (translated from human by orthology)
Evidence: text mining, prediction, high-throughput screens or automatic expansion of pathway diagrams; not curated as such by hand

Text-mined or predicted regulation:
Transcription factors without a cited paper, each regulates transcription of [this gene product]: Ctcf, E2f4, Foxa1, Gata3, Mitf, Stat1 [PAZAR, DoRothEA confidence D]; Runx1 [JASPAR, PAZAR, DoRothEA confidence C]

Target: Yipf7
Identifier: Q9JIM5
Protein name: Protein YIPF7